Nicotinate and nicotinamide metabolism in unclassified Oscillibacter (metagenomic species pangenome msp_1312)
Subsystem of Gut microbiome atlas model msp_1312, a genome-scale metabolic model of unclassified Oscillibacter (metagenomic species pangenome msp_1312). It holds 10 reactions.
The model file names no subsystems; reactions are grouped by the subsystem or pathway that their identifiers have in BiGG, VMH, KEGG or MetaCyc, so a group may be only a fragment of its pathway.

- ATP + Nicotinamide ribonucleotide ⇌ NAD + PPi in the cytosol. ATP:nicotinamide-nucleotide adenylyltransferase (EC 2.7.7.1, 2.7.7.18), no gene assigned.
- O2 + L-Aspartate → H2O2 + H+ + Iminoaspartate in the cytosol. L-aspartate oxidase (EC 1.4.3.16), no gene assigned.
- PPi + Nicotinate ribonucleotide ⇌ H+ + PRPP + Niacin in the cytosol. Nicotinate D-ribonucleotide:pyrophosphate phosphoribosyltransferase (EC 2.4.2.11), no gene assigned.
- CO2 + PPi + Nicotinate ribonucleotide ⇌ 2 H+ + PRPP + Quinolinate in the cytosol. Nicotinate-nucleotide:pyrophosphate phosphoribosyltransferase (EC 2.4.2.19), no gene assigned.
- Phosphate + Nicotinate D-ribonucleoside ⇌ Niacin + Ribose 1-phosphate in the cytosol. Nicotinate D-ribonucleoside:orthophosphate ribosyltransferase (EC 2.4.2.1), no gene assigned.
- Phosphate + N-Ribosylnicotinamide ⇌ Nicotinamide + Ribose 1-phosphate in the cytosol. N-Ribosylnicotinamide:orthophosphate ribosyltransferase (EC 2.4.2.1), no gene assigned.
- H2O + Nicotinamide ribonucleotide → Phosphate + H+ + N-Ribosylnicotinamide in the cytosol. Nicotinamide ribonucleotide phosphohydrolase (EC 3.1.3.5), no gene assigned.
- ATP + Nicotinate ribonucleotide ⇌ PPi + Deamido-NAD in the cytosol. ATP:nicotinamide-nucleotide adenylyltransferase (EC 2.7.7.1, 2.7.7.18), no gene assigned.
- H2O + ATP + L-Glutamine + Deamido-NAD → NAD + PPi + AMP + L-Glutamate in the cytosol. Deamido-NAD+:L-glutamine amido-ligase (AMP-forming) (EC 6.3.5.1), no gene assigned.
- H2O + Nicotinate ribonucleotide → Phosphate + H+ + Nicotinate D-ribonucleoside in the cytosol. Nicotinate D-ribonucleotide phosphohydrolase (EC 3.1.3.5), no gene assigned.